Gluconeogenesis in Pseudodesulfovibrio piezophilus C1TLV30

Class: Carbohydrate biosynthesis. Proteins placed by automatic annotation (unreviewed entries).

Member: fructose-bisphosphatase (EC 3.1.3.11). Genes: fbp (BN4_10317, M1WLB1)
  beta-D-fructose 1,6-bisphosphate + H2O = beta-D-fructose 6-phosphate + phosphate [RHEA:11064]
Member: pyruvate, water dikinase (EC 2.7.9.2). Genes: BN4_20024 (M1WKS0), BN4_20088 (M1WN40), BN4_10697 (M1WP10), BN4_10420 (M1WUN7)
  pyruvate + ATP + H2O = phosphoenolpyruvate + AMP + phosphate + 2 H(+) [RHEA:11364]
Member: triose-phosphate isomerase (EC 5.3.1.1). Genes: tpiA (BN4_10448, M1WJD1)
  D-glyceraldehyde 3-phosphate = dihydroxyacetone phosphate [RHEA:18585]
